A KEGG organism pathway
Organism: Hydrogenobacter thermophilus (Prokaryotes > Bacteria > Aquificota > Hydrogenobacter)
The steps and any description are KEGG's general ones. This genome's genes are matched to them by orthology.

Reactions:
* Enzyme N6-(dihydrolipoyl)lysine => Enzyme N6-(lipoyl)lysine. Enzyme N6-(dihydrolipoyl)lysine + NAD+ <=> Enzyme N6-(lipoyl)lysine + NADH + H+ (R07618, EC 1.8.1.4). Catalysed by dihydrolipoyl dehydrogenase: lpdA2 (HTH_1209), HTH_1496.
* L-Lysine <=> (3S)-3,6-Diaminohexanoate (R00461, EC 5.4.3.2). Catalysed by lysine 2,3-aminomutase: kamA (HTH_0327).

The pathway described above: Lysine degradation - Hydrogenobacter thermophilus
KEGG pathway hth00310
Class: Metabolism > Amino acid metabolism
